Organism: Latilactobacillus fuchuensis. Proteins placed by automatic annotation (unreviewed entries).

Member: D-alanine--D-alanine ligase (EC 6.3.2.4). Genes: ddl (LFUMFP_460038, A0A2N9DXW4)
  2 D-alanine + ATP = D-alanyl-D-alanine + ADP + phosphate + H(+) [RHEA:11224]
Member: UDP-N-acetylmuramate dehydrogenase (EC 1.3.1.98). Genes: murB (LFUMFP_310078, A0A2N9DWI8)
  UDP-N-acetyl-alpha-D-muramate + NADP(+) = UDP-N-acetyl-3-O-(1-carboxyvinyl)-alpha-D-glucosamine + NADPH + H(+) [RHEA:12248]
Member: glutamate racemase (EC 5.1.1.3). Genes: racE (LFUMFP_130138, A0A2N9DTX5)
  L-glutamate = D-glutamate [RHEA:12813]
Member: UDP-N-acetylmuramoyl-L-alanine--D-glutamate ligase (EC 6.3.2.9). Genes: murD (LFUMFP_210062, A0A2N9DUT0)
  UDP-N-acetyl-alpha-D-muramoyl-L-alanine + D-glutamate + ATP = UDP-N-acetyl-alpha-D-muramoyl-L-alanyl-D-glutamate + ADP + phosphate + H(+) [RHEA:16429]
Member: UDP-N-acetylglucosamine 1-carboxyvinyltransferase (EC 2.5.1.7). Genes: murAB (LFUMFP_120053, A0A2N9DTE6), murAA (LFUMFP_270017, A0A2N9DW30)
  phosphoenolpyruvate + UDP-N-acetyl-alpha-D-glucosamine = UDP-N-acetyl-3-O-(1-carboxyvinyl)-alpha-D-glucosamine + phosphate [RHEA:18681]
Member: phospho-N-acetylmuramoyl-pentapeptide-transferase (EC 2.7.8.13). Genes: mraY (LFUMFP_210061, A0A2N9DUR8)
  UDP-N-acetyl-alpha-D-muramoyl-L-alanyl-gamma-D-glutamyl-L-lysyl-D-alanyl-D-alanine + di-trans,octa-cis-undecaprenyl phosphate = Mur2Ac(oyl-L-Ala-gamma-D-Glu-L-Lys-D-Ala-D-Ala)-di-trans,octa-cis-undecaprenyl diphosphate + UMP [RHEA:21920]
Member: undecaprenyldiphospho-muramoylpentapeptide beta-N-acetylglucosaminyltransferase (EC 2.4.1.227). Genes: murG (LFUMFP_210063, A0A2N9DUT4)
  Mur2Ac(oyl-L-Ala-gamma-D-Glu-L-Lys-D-Ala-D-Ala)-di-trans,octa-cis-undecaprenyl diphosphate + UDP-N-acetyl-alpha-D-glucosamine = beta-D-GlcNAc-(1->4)-Mur2Ac(oyl-L-Ala-gamma-D-Glu-L-Lys-D-Ala-D-Ala)-di-trans,octa-cis-undecaprenyl diphosphate + UDP + H(+) [RHEA:23192]
Member: UDP-N-acetylmuramate--L-alanine ligase (EC 6.3.2.8). Genes: murC (LFUMFP_200002, A0A2N9DUJ2)
  UDP-N-acetyl-alpha-D-muramate + L-alanine + ATP = UDP-N-acetyl-alpha-D-muramoyl-L-alanine + ADP + phosphate + H(+) [RHEA:23372]
Member: UDP-N-acetylmuramoyl-tripeptide--D-alanyl-D-alanine ligase (EC 6.3.2.10). Genes: murF (LFUMFP_120062, A0A2N9DTG8)
  D-alanyl-D-alanine + UDP-N-acetyl-alpha-D-muramoyl-L-alanyl-gamma-D-glutamyl-meso-2,6-diaminopimelate + ATP = UDP-N-acetyl-alpha-D-muramoyl-L-alanyl-gamma-D-glutamyl-meso-2,6-diaminopimeloyl-D-alanyl-D-alanine + ADP + phosphate + H(+) [RHEA:28374]
  UDP-N-acetyl-alpha-D-muramoyl-L-alanyl-gamma-D-glutamyl-L-lysine + D-alanyl-D-alanine + ATP = UDP-N-acetyl-alpha-D-muramoyl-L-alanyl-gamma-D-glutamyl-L-lysyl-D-alanyl-D-alanine + ADP + phosphate + H(+) [RHEA:16085]
Member: lipid II isoglutaminyl synthase (glutamine-hydrolyzing) (EC 6.3.5.13); glutaminase (EC 3.5.1.2). Genes: gatD (LFUMFP_270036, A0A2N9DW34)
  beta-D-GlcNAc-(1->4)-Mur2Ac(oyl-L-Ala-gamma-D-Glu-L-Lys-D-Ala-D-Ala)-di-trans,octa-cis-undecaprenyl diphosphate + L-glutamine + ATP + H2O = beta-D-GlcNAc-(1->4)-Mur2Ac(oyl-L-Ala-D-isoglutaminyl-L-Lys-D-Ala-D-Ala)-di-trans,octa-cis-undecaprenyl diphosphate + L-glutamate + ADP + phosphate + H(+) [RHEA:57928]
  L-glutamine + H2O = L-glutamate + NH4(+) [RHEA:15889]
Member: lipid II isoglutaminyl synthase (glutamine-hydrolyzing) (EC 6.3.5.13). Genes: murT (LFUMFP_270035, A0A2N9DW41)
  beta-D-GlcNAc-(1->4)-Mur2Ac(oyl-L-Ala-gamma-D-Glu-L-Lys-D-Ala-D-Ala)-di-trans,octa-cis-undecaprenyl diphosphate + L-glutamine + ATP + H2O = beta-D-GlcNAc-(1->4)-Mur2Ac(oyl-L-Ala-D-isoglutaminyl-L-Lys-D-Ala-D-Ala)-di-trans,octa-cis-undecaprenyl diphosphate + L-glutamate + ADP + phosphate + H(+) [RHEA:57928]
  beta-D-GlcNAc-(1->4)-Mur2Ac(oyl-L-Ala-gamma-D-O-P-Glu-L-Lys-D-Ala-D-Ala)-di-trans,octa-cis-undecaprenyl diphosphate + NH4(+) = beta-D-GlcNAc-(1->4)-Mur2Ac(oyl-L-Ala-D-isoglutaminyl-L-Lys-D-Ala-D-Ala)-di-trans,octa-cis-undecaprenyl diphosphate + phosphate + H(+) [RHEA:57932]
  beta-D-GlcNAc-(1->4)-Mur2Ac(oyl-L-Ala-gamma-D-Glu-L-Lys-D-Ala-D-Ala)-di-trans,octa-cis-undecaprenyl diphosphate + ATP = beta-D-GlcNAc-(1->4)-Mur2Ac(oyl-L-Ala-gamma-D-O-P-Glu-L-Lys-D-Ala-D-Ala)-di-trans,octa-cis-undecaprenyl diphosphate + ADP [RHEA:59488]
Other members. Genes: yciB (LFUMFP_120031, A0A2N9DTC2), LFUMFP_120071 (A0A2N9DTG1), dacA (LFUMFP_90018, A0A2N9DYD5), murE (LFUMFP_90019, A0A2N9DYF7)

Pathway: peptidoglycan biosynthesis (cell wall biogenesis) in Latilactobacillus fuchuensis.
